Carbohydrates and related molecules in Rhodococcus coprophilus NBRC 100603
Subsystem of EMBL GEMs Rhodococcus coprophilus NBRC 100603, a genome-scale metabolic model of Rhodococcus coprophilus NBRC 100603. It holds 10 reactions and 7 genes.
The model file names no subsystems; reactions are grouped by the subsystem or pathway that their identifiers have in BiGG, VMH, KEGG or MetaCyc, so a group may be only a fragment of its pathway.

- H2O + NAD+ + Propanal → 2 H+ + NADH + Propionate (n-C3:0) in the cytosol. Aldehyde dehydrogenase  propanal  NAD, encoded by WP_072702213.1.
- H2O + NAD+ + Aminoacetaldehyde → Glycine + H+ + NADH in the cytosol. Aldehyde dehydrogenase  aminoacetaldehyde  NAD, encoded by WP_072702213.1.
- H2O + NAD+ + Hexanal → 2 H+ + Hexanoate (n-C6:0) + NADH in the cytosol. Aldehyde dehydrogenase  hexanal  NAD (EC 1.2.1.3, 1.2.1.36, 1.2.1.48), encoded by WP_072702213.1.
- L-Arabinose + H+ + NADPH ⇌ NADP+ + L Arabinitol in the cytosol. Arabinose reductase (EC 1.1.1.2, 1.1.1.21), encoded by WP_072702394.1 or WP_072705079.1.
- H2O + Cellobiose → 2 D-Glucose in the extracellular space. Beta glucosidase  cellobiose (EC 3.2.1.21, 3.2.1.74), encoded by WP_084722445.1.
- H2O + Alpha Methyl D glucoside → D-Glucose + Methanol in the extracellular space. Beta glucosidase  methyl alpha D glucoside (EC 3.2.1.21), encoded by WP_084722445.1.
- H2O + Beta Methylglucoside → D-Glucose + Methanol in the extracellular space. Beta glucosidase (EC 3.2.1.21), encoded by WP_084722445.1.
- H2O + Formamide → Formate + Ammonium in the cytosol. FORAMD (EC 3.5.1.49), encoded by WP_072703907.1 or WP_072705130.1.
- 2 Glyoxylate + H+ → CO2 + 2 Hydroxy 3 oxopropanoate in the cytosol. Glyoxalate carboligase (EC 4.1.1.47), encoded by WP_072701616.1.
- (R)-Glycerate + NAD+ ⇌ H+ + NADH + 2 Hydroxy 3 oxopropanoate in the cytosol. 2 hydroxy 3 oxopropionate reductase  NAD (EC 1.1.1, 1.1.1.60), no gene assigned.

Genes: WP_072702213.1, WP_072702394.1, WP_072705079.1, WP_084722445.1, WP_072703907.1, WP_072705130.1, WP_072701616.1